Target: Bdh2
Organism: Mus musculus (translated from human by orthology)
Identifier: G3UWD3

Regulation collected from pathway and interaction resources:
1. Ar (Androgen receptor) regulates transcription of Bdh2 [HTRIdb; PMID 20610535]
2. Foxp3 (Forkhead box protein P3) regulates transcription of Bdh2 [HTRIdb; PMID 20554955]